# Protein homeostasis > ubiquitin-proteasome system > ubiquitin-fold protein conjugation > Cullin-based ubiquitylation complexes > CUL4-DDB1 E3 ubiquitin ligase complexes > COP10-DET1 module

Organism: Beta vulgaris
Source: MapMan bin assignment (PLAZA 5.0)

Protein homeostasis > ubiquitin-proteasome system > ubiquitin-fold protein conjugation > Cullin-based ubiquitylation complexes > CUL4-DDB1 E3 ubiquitin ligase complexes > COP10-DET1 module > E2 conjugating enzyme variant component COP10 (1):
EL10Ac1g00612

Protein homeostasis > ubiquitin-proteasome system > ubiquitin-fold protein conjugation > Cullin-based ubiquitylation complexes > CUL4-DDB1 E3 ubiquitin ligase complexes > COP10-DET1 module > regulator component DET1 (1):
EL10Ac3g06365

Identifier: 19.2.2.8.3.3
Parent bin: Protein homeostasis > ubiquitin-proteasome system > ubiquitin-fold protein conjugation > Cullin-based ubiquitylation complexes > CUL4-DDB1 E3 ubiquitin ligase complexes
Child terms with annotated genes: Protein homeostasis > ubiquitin-proteasome system > ubiquitin-fold protein conjugation > Cullin-based ubiquitylation complexes > CUL4-DDB1 E3 ubiquitin ligase complexes > COP10-DET1 module > E2 conjugating enzyme variant component COP10 (1); Protein homeostasis > ubiquitin-proteasome system > ubiquitin-fold protein conjugation > Cullin-based ubiquitylation complexes > CUL4-DDB1 E3 ubiquitin ligase complexes > COP10-DET1 module > regulator component DET1 (1)
